Organism: Oryza sativa ssp. indica
Source: MapMan bin assignment (PLAZA 5.0)

Genes assigned to this bin (1):
- OsR498G0305620700.01

MapMan bin: Protein biosynthesis > mRNA quality control > Exon Junction complex (EJC) > peripheral components > component PYM
Identifier: 17.3.1.2.3
Parent bin: Protein biosynthesis > mRNA quality control > Exon Junction complex (EJC) > peripheral components
